CTP biosynthesis via de novo pathway in Nakamurella flava

Class: Pyrimidine metabolism. Proteins placed by automatic annotation (unreviewed entries).

Sub-pathway: UDP from UMP (UMPK route)
Step 1 of 1: UMP kinase (EC 2.7.4.22). Genes: pyrH (FDO65_02240, A0A4U6QJY5)
  UMP + ATP = UDP + ADP [RHEA:24400]

Sub-pathway: CTP from UDP
Step 2 of 2: CTP synthase (glutamine hydrolyzing) (EC 6.3.4.2). Genes: pyrG (FDO65_21625, A0A4U6Q804)
  UTP + L-glutamine + ATP + H2O = CTP + L-glutamate + ADP + phosphate + 2 H(+) [RHEA:26426]
  L-glutamine + H2O = L-glutamate + NH4(+) [RHEA:15889]
  UTP + NH4(+) + ATP = CTP + ADP + phosphate + 2 H(+) [RHEA:16597]
